Gluconeogenesis in Aptenodytes patagonicus

Class: Carbohydrate biosynthesis. Proteins placed by automatic annotation (unreviewed entries).

Member: phosphoenolpyruvate carboxykinase (GTP) (EC 4.1.1.32). Genes: PCK1 (FQA23_0002878, A0A8J4PA24)
  oxaloacetate + GTP = phosphoenolpyruvate + GDP + CO2 [RHEA:10388]
  L-seryl-[protein] + GTP = O-phospho-L-seryl-[protein] + GDP + H(+) [RHEA:64020]
Member: fructose-bisphosphatase (EC 3.1.3.11). Genes: FBP1 (FQA23_0012949, A0A8J4PI89), Fbp2 (FQA23_0012948, A0A8J4UKX5)
  beta-D-fructose 1,6-bisphosphate + H2O = beta-D-fructose 6-phosphate + phosphate [RHEA:11064]
Member: glucose-6-phosphatase (EC 3.1.3.9). Genes: G6PC (FQA23_0009772, A0A8J4LHZ5), G6pc2 (FQA23_0013674, A0A8J4UI11)
  D-glucose 6-phosphate + H2O = D-glucose + phosphate [RHEA:16689]
Member: triose-phosphate isomerase (EC 5.3.1.1); methylglyoxal synthase (EC 4.2.3.3). Genes: TPI1 (FQA23_0013268, A0A8J4LDG8)
  D-glyceraldehyde 3-phosphate = dihydroxyacetone phosphate [RHEA:18585]
  dihydroxyacetone phosphate = methylglyoxal + phosphate [RHEA:17937]
